Pyrimidine metabolism - Magnolia sinica
KEGG pathway msin00240
Organism: Magnolia sinica (Eukaryotes > Plants > other Core angiosperms > Magnolia family)
Projected from a reference pathway through KEGG orthologs, so not all of it need apply to this organism.
Class: Metabolism > Nucleotide metabolism

## Pyrimidine degradation, uracil => beta-alanine, thymine => 3-aminoisobutanoate (module M00046, complete in this genome)
Step 1: Uracil <=> 5,6-Dihydrouracil. 5,6-Dihydrouracil + NADP+ <=> Uracil + NADPH + H+ (R00978, EC 1.3.1.2). Catalysed by dihydropyrimidine dehydrogenase (NADP+): 131227128.
Step 2: 5,6-Dihydrouracil <=> 3-Ureidopropionate. 5,6-Dihydrouracil + H2O <=> 3-Ureidopropionate (R02269, EC 3.5.2.2). Catalysed by dihydropyrimidinase: 131251025, 131251026.
Step 3: 3-Ureidopropionate => beta-Alanine. 3-Ureidopropionate + H2O <=> beta-Alanine + CO2 + Ammonia (R00905, EC 3.5.1.6). Catalysed by beta-ureidopropionase: 131229758.
Step 4: New starting compound: Thymine <=> (R)-5,6-Dihydrothymine. (R)-5,6-Dihydrothymine + NADP+ <=> Thymine + NADPH + H+ (R01415, EC 1.3.1.2). Catalysed by dihydropyrimidine dehydrogenase (NADP+): 131227128.
Step 5: (R)-5,6-Dihydrothymine <=> (R)-3-Ureidoisobutyrate. (R)-5,6-Dihydrothymine + H2O <=> (R)-3-Ureidoisobutyrate (R03055, EC 3.5.2.2). Catalysed by dihydropyrimidinase: 131251025, 131251026.
Step 6: (R)-3-Ureidoisobutyrate => (R)-3-Amino-2-methylpropanoate. (R)-3-Ureidoisobutyrate + H2O <=> (R)-3-Amino-2-methylpropanoate + CO2 + Ammonia (R04666, EC 3.5.1.6). Catalysed by beta-ureidopropionase: 131229758.

## Pyrimidine deoxyribonucleotide biosynthesis, UDP => dTTP (module M00938, complete in this genome)
Step 1: UDP => dUDP. dUDP + Thioredoxin disulfide + H2O <=> Thioredoxin + UDP (R02018, EC 1.17.4.1). Catalysed by ribonucleoside-diphosphate reductase subunit M1: 131236137, 131225021, 131242469; ribonucleoside-diphosphate reductase subunit M2: 131239492, 131226126, 131246786.
Step 2: dUDP <=> dUTP. ATP + dUDP <=> ADP + dUTP (R02331, EC 2.7.4.6). Catalysed by nucleoside-diphosphate kinase: 131248053, 131255648, 131241217.
Step 3: dUTP => dUMP. dUTP + H2O <=> dUMP + Diphosphate (R02100, EC 3.6.1.23). Catalysed by dUTP diphosphatase: 131228715, 131218224.
Step 4: dUMP => dTMP. dUMP + 5,10-Methylenetetrahydrofolate <=> Dihydrofolate + dTMP (R02101, EC 2.1.1.45). Catalysed by dihydrofolate reductase / thymidylate synthase: 131237929, 131234405.
Step 5: dTMP => dTDP. ATP + dTMP <=> ADP + dTDP (R02094, EC 2.7.4.9). Catalysed by dTMP kinase: 131246274.
Step 6: dTDP <=> dTTP. ATP + dTDP <=> ADP + dTTP (R02093, EC 2.7.4.6). Catalysed by nucleoside-diphosphate kinase: 131248053, 131255648, 131241217.

## Pyrimidine ribonucleotide biosynthesis, UMP => UDP/UTP,CDP/CTP (module M00052, complete in this genome)
Step 1: UMP <=> UDP. ATP + UMP <=> ADP + UDP (R00158, EC 2.7.4.14, 2.7.4.22). Catalysed by uridylate kinase: 131235707; UMP-CMP kinase: 131248135, 131233139, 131218122, 131218123.
Step 2: UDP <=> UTP. ATP + UDP <=> ADP + UTP (R00156, EC 2.7.4.6). Catalysed by nucleoside-diphosphate kinase: 131248053, 131255648, 131241217.
Step 3: UTP => CTP. ATP + UTP + Ammonia <=> ADP + Orthophosphate + CTP (R00571, EC 6.3.4.2). Catalysed by CTP synthase: 131224787, 131240869, 131245549. Alternatively: ATP + UTP + L-Glutamine + H2O <=> ADP + Orthophosphate + CTP + L-Glutamate (R00573, EC 6.3.4.2). Catalysed by CTP synthase: 131224787, 131240869, 131245549.
Step 4: CTP <=> CDP. ATP + CDP <=> ADP + CTP (R00570, EC 2.7.4.6). Catalysed by nucleoside-diphosphate kinase: 131248053, 131255648, 131241217.

## Deoxyribonucleotide biosynthesis, ADP/GDP/CDP/UDP => dATP/dGTP/dCTP/dUTP (module M00053, complete in this genome)
Step 1: ADP => dADP. dADP + Thioredoxin disulfide + H2O <=> Thioredoxin + ADP (R02017, EC 1.17.4.1). Catalysed by ribonucleoside-diphosphate reductase subunit M1: 131236137, 131225021, 131242469; ribonucleoside-diphosphate reductase subunit M2: 131239492, 131226126, 131246786.
Step 2: dADP => dATP. ATP + dADP <=> ADP + dATP (R01137, EC 2.7.4.6). Catalysed by nucleoside-diphosphate kinase: 131248053, 131255648, 131241217.
Step 3: New starting compound: GDP => dGDP. dGDP + Thioredoxin disulfide + H2O <=> GDP + Thioredoxin (R02019, EC 1.17.4.1). Catalysed by ribonucleoside-diphosphate reductase subunit M1: 131236137, 131225021, 131242469; ribonucleoside-diphosphate reductase subunit M2: 131239492, 131226126, 131246786.
Step 4: dGDP => dGTP. ATP + dGDP <=> ADP + dGTP (R01857, EC 2.7.4.6). Catalysed by nucleoside-diphosphate kinase: 131248053, 131255648, 131241217.
Step 5: New starting compound: CDP => dCDP. dCDP + Thioredoxin disulfide + H2O <=> Thioredoxin + CDP (R02024, EC 1.17.4.1). Catalysed by ribonucleoside-diphosphate reductase subunit M1: 131236137, 131225021, 131242469; ribonucleoside-diphosphate reductase subunit M2: 131239492, 131226126, 131246786.
Step 6: dCDP <=> dCTP. ATP + dCDP <=> ADP + dCTP (R02326, EC 2.7.4.6). Catalysed by nucleoside-diphosphate kinase: 131248053, 131255648, 131241217.
Step 7: New starting compound: UDP => dUDP. Reaction R02018 (131236137, 131225021, 131242469, 131239492, 131226126, 131246786), as in step 1 of module M00938.
Step 8: dUDP <=> dUTP. Reaction R02331 (131248053, 131255648, 131241217), as in step 2 of module M00938.

## Further reactions
- L-Glutamine => Carbamoyl phosphate. 2 ATP + L-Glutamine + HCO3- + H2O <=> 2 ADP + Orthophosphate + L-Glutamate + Carbamoyl phosphate (R00575, EC 6.3.5.5). Catalysed by carbamoyl-phosphate synthase large subunit: 131226252; carbamoyl-phosphate synthase small subunit: 131240685.
- Carbamoyl phosphate => N-Carbamoyl-L-aspartate. Carbamoyl phosphate + L-Aspartate <=> Orthophosphate + N-Carbamoyl-L-aspartate (R01397, EC 2.1.3.2). Catalysed by aspartate carbamoyltransferase catalytic subunit: 131245260.
- N-Carbamoyl-L-aspartate <=> (S)-Dihydroorotate. (S)-Dihydroorotate + H2O <=> N-Carbamoyl-L-aspartate (R01993, EC 3.5.2.3). Catalysed by dihydroorotase: 131240902.
- (S)-Dihydroorotate <=> Orotate. (S)-Dihydroorotate + Quinone <=> Orotate + Hydroquinone (R01868, EC 1.3.5.2). Catalysed by dihydroorotate dehydrogenase: 131236820.
- Orotate + 5-Phospho-alpha-D-ribose 1-diphosphate <=> Orotidine 5'-phosphate. Orotidine 5'-phosphate + Diphosphate <=> Orotate + 5-Phospho-alpha-D-ribose 1-diphosphate (R01870, EC 2.4.2.10). Catalysed by uridine monophosphate synthetase: 131226653.
- Orotidine 5'-phosphate => UMP. Orotidine 5'-phosphate <=> UMP + CO2 (R00965, EC 4.1.1.23). Catalysed by uridine monophosphate synthetase: 131226653.
- Uracil => UMP. UMP + Diphosphate <=> Uracil + 5-Phospho-alpha-D-ribose 1-diphosphate (R00966, EC 2.4.2.9). Catalysed by uracil phosphoribosyltransferase: 131252773.
- UMP => Uridine. UMP + H2O <=> Uridine + Orthophosphate (R00963, EC 3.1.3.5). Catalysed by 5'/3'-nucleotidase: 131222617, 131222778, 131218193.
- Uridine => UMP. ATP + Uridine <=> ADP + UMP (R00964, EC 2.7.1.48). Catalysed by uridine kinase: 131239529, 131255626, 131255928, 131257995, 131246115.
- Uracil <=> Pseudouridine 5'-phosphate. Uracil + D-Ribose 5-phosphate <=> Pseudouridine 5'-phosphate + H2O (R01055, EC 4.2.1.70). Catalysed by pseudouridylate synthase: 131258196.
- Uridine => UMP. UTP + Uridine <=> UDP + UMP (R00967). Catalysed by uridine kinase: 131239529, 131255626, 131255928, 131257995, 131246115.
- Uridine => UMP. GTP + Uridine <=> GDP + UMP (R00968, EC 2.7.1.48). Catalysed by uridine kinase: 131239529, 131255626, 131255928, 131257995, 131246115.
- Uridine => UMP. ITP + Uridine <=> IDP + UMP (R00970). Catalysed by uridine kinase: 131239529, 131255626, 131255928, 131257995, 131246115.
- Uridine => Uracil. Uridine + H2O <=> Uracil + D-Ribose (R01080, EC 3.2.2.3). Catalysed by uridine nucleosidase: 131220022, 131251131, 131231462.
- Uridine => UMP. dGTP + Uridine <=> dGDP + UMP (R01880). Catalysed by uridine kinase: 131239529, 131255626, 131255928, 131257995, 131246115.
- Uridine => UMP. dTTP + Uridine <=> dTDP + UMP (R02097). Catalysed by uridine kinase: 131239529, 131255626, 131255928, 131257995, 131246115.
- Uridine => UMP. dCTP + Uridine <=> dCDP + UMP (R02327). Catalysed by uridine kinase: 131239529, 131255626, 131255928, 131257995, 131246115.
- Uridine => UMP. dUTP + Uridine <=> dUDP + UMP (R02332). Catalysed by uridine kinase: 131239529, 131255626, 131255928, 131257995, 131246115.
- UDP => UMP. UDP + H2O <=> UMP + Orthophosphate (R00155, EC 3.6.1.5). Catalysed by apyrase: 131251102, 131231399; apyrase: 131227072, 131240619.
- dUMP => dUDP. ATP + dUMP <=> ADP + dUDP (R02098, EC 2.7.4.9). Catalysed by dTMP kinase: 131246274.
- dUMP => Deoxyuridine. dUMP + H2O <=> Deoxyuridine + Orthophosphate (R02102, EC 3.1.3.5, 3.1.3.89). Catalysed by 5'/3'-nucleotidase: 131222617, 131222778, 131218193; 5'-deoxynucleotidase: 131217092, 131234685.
- Deoxyuridine => dUMP. ATP + Deoxyuridine <=> ADP + dUMP (R02099, EC 2.7.1.21). Catalysed by thymidine kinase: 131219533.
- dTMP => Thymidine. dTMP + H2O <=> Thymidine + Orthophosphate (R01569, EC 3.1.3.5, 3.1.3.89). Catalysed by 5'/3'-nucleotidase: 131222617, 131222778, 131218193; 5'-deoxynucleotidase: 131217092, 131234685.
- Thymidine => dTMP. ATP + Thymidine <=> ADP + dTMP (R01567, EC 2.7.1.21). Catalysed by thymidine kinase: 131219533.
- dTDP => dTMP. dTDP + H2O <=> dTMP + Orthophosphate (R02092, EC 3.6.1.5). Catalysed by apyrase: 131251102, 131231399; apyrase: 131227072, 131240619.
- dTTP => dTDP. dTTP + H2O <=> dTDP + Orthophosphate (R02095, EC 3.6.1.5). Catalysed by apyrase: 131251102, 131231399; apyrase: 131227072, 131240619.
- dTTP => dTMP. dTTP + H2O <=> dTMP + Diphosphate (R11323, EC 3.6.1.9). Catalysed by ectonucleotide pyrophosphatase/phosphodiesterase family member 1/3: 131218642.
- UTP => UDP. UTP + H2O <=> UDP + Orthophosphate (R00159, EC 3.6.1.5). Catalysed by apyrase: 131251102, 131231399; apyrase: 131227072, 131240619.
- UTP => UMP. UTP + H2O <=> UMP + Diphosphate (R00662, EC 3.6.1.9). Catalysed by ectonucleotide pyrophosphatase/phosphodiesterase family member 1/3: 131218642.
- CTP => CMP. CTP + H2O <=> CMP + Diphosphate (R00515, EC 3.6.1.9). Catalysed by ectonucleotide pyrophosphatase/phosphodiesterase family member 1/3: 131218642.
- Cytidine => CMP. ATP + Cytidine <=> ADP + CMP (R00513, EC 2.7.1.48). Catalysed by uridine kinase: 131239529, 131255626, 131255928, 131257995, 131246115.
- CMP => Cytidine. CMP + H2O <=> Cytidine + Orthophosphate (R00511, EC 3.1.3.5, 3.1.3.91). Catalysed by 5'/3'-nucleotidase: 131222617, 131222778, 131218193; 7-methylguanosine nucleotidase: 131232543.
- Cytidine => CMP. UTP + Cytidine <=> UDP + CMP (R00516). Catalysed by uridine kinase: 131239529, 131255626, 131255928, 131257995, 131246115.
- CMP <=> CDP. ATP + CMP <=> ADP + CDP (R00512, EC 2.7.4.14). Catalysed by UMP-CMP kinase: 131248135, 131233139, 131218122, 131218123.
- CDP => CMP. CDP + H2O <=> CMP + Orthophosphate (R00514, EC 3.6.1.5). Catalysed by apyrase: 131251102, 131231399; apyrase: 131227072, 131240619.
- dCTP => dCMP. dCTP + H2O <=> dCMP + Diphosphate (R01668, EC 3.6.1.12). Catalysed by dCTP diphosphatase: 131239699, 131240426, 131245852, 131218385.
- dCMP => dUMP. dCMP + H2O <=> dUMP + Ammonia (R01663, EC 3.5.4.12). Catalysed by dCMP deaminase: 131239493.
- dCMP => Deoxycytidine. dCMP + H2O <=> Deoxycytidine + Orthophosphate (R01664, EC 3.1.3.5, 3.1.3.89). Catalysed by 5'/3'-nucleotidase: 131222617, 131222778, 131218193; 5'-deoxynucleotidase: 131217092, 131234685.
- dCMP <=> dCDP. ATP + dCMP <=> ADP + dCDP (R01665, EC 2.7.4.14). Catalysed by UMP-CMP kinase: 131248135, 131233139, 131218122, 131218123.
- 2'-Deoxy-5-hydroxymethylcytidine-5'-diphosphate => 2'-Deoxy-5-hydroxymethylcytidine-5'-triphosphate. 2'-Deoxy-5-hydroxymethylcytidine-5'-diphosphate + ATP <=> 2'-Deoxy-5-hydroxymethylcytidine-5'-triphosphate + ADP (R00139, EC 2.7.4.6). Catalysed by nucleoside-diphosphate kinase: 131248053, 131255648, 131241217.
- Cytidine => CMP. GTP + Cytidine <=> GDP + CMP (R00517, EC 2.7.1.48). Catalysed by uridine kinase: 131239529, 131255626, 131255928, 131257995, 131246115.
- Cytidine => CMP. dATP + Cytidine <=> dADP + CMP (R01548). Catalysed by uridine kinase: 131239529, 131255626, 131255928, 131257995, 131246115.
- Cytidine => CMP. dGTP + Cytidine <=> dGDP + CMP (R02091). Catalysed by uridine kinase: 131239529, 131255626, 131255928, 131257995, 131246115.
- Cytidine => CMP. dCTP + Cytidine <=> dCDP + CMP (R02371). Catalysed by uridine kinase: 131239529, 131255626, 131255928, 131257995, 131246115.
- Cytidine => CMP. dUTP + Cytidine <=> dUDP + CMP (R02372). Catalysed by uridine kinase: 131239529, 131255626, 131255928, 131257995, 131246115.
- CTP => CDP. CTP + H2O <=> CDP + Orthophosphate (R00569, EC 3.6.1.5). Catalysed by apyrase: 131251102, 131231399; apyrase: 131227072, 131240619.
- P1,P4-Bis(5'-uridyl) tetraphosphate => UTP. P1,P4-Bis(5'-uridyl) tetraphosphate + H2O <=> UTP + UMP (R00969, EC 3.6.1.17). Catalysed by bis(5'-nucleosidyl)-tetraphosphatase: 131251480.
- 3'-UMP => Uridine. 3'-UMP + H2O <=> Uridine + Orthophosphate (R01877, EC 3.1.3.6). Catalysed by 5'/3'-nucleotidase: 131222617, 131222778, 131218193.
- 3'-CMP => Cytidine. 3'-CMP + H2O <=> Cytidine + Orthophosphate (R02370, EC 3.1.3.6). Catalysed by 5'/3'-nucleotidase: 131222617, 131222778, 131218193.

## Compounds on the reference map, across all species
UDP; DNA; RNA; CMP; CTP; L-Glutamine; UTP; Urea; beta-Alanine; UMP; Uracil; CDP; 5-Phospho-alpha-D-ribose 1-diphosphate; Carbamoyl phosphate; Thymine; Thymidine; 3-Oxopropanoate; dCMP; Orotate; Uridine; (S)-Dihydroorotate; dTDP; dTMP; dUMP; Cytosine; Malonate; 5,6-Dihydrouracil; N-Carbamoyl-L-aspartate; dCTP; dTTP; dUTP; Cytidine; Deoxyuridine; 2-Deoxy-D-ribose 1-phosphate; dCDP; Barbiturate; Deoxycytidine; 3',5'-Cyclic CMP; 3-Hydroxypropanoate; Orotidine 5'-phosphate; Pseudouridine 5'-phosphate; (R)-3-Amino-2-methylpropanoate; dUDP; 3'-UMP; Carbamate; Pseudouridine; Methylmalonate; 2',3'-Cyclic CMP; 2',3'-Cyclic UMP; 5-Methylcytosine; 3-Ureidopropionate; 5-Hydroxymethyldeoxycytidylate; 5-Methylbarbiturate; 3'-CMP; P1,P4-Bis(5'-uridyl) tetraphosphate; 2'-Deoxy-5-hydroxymethylcytidine-5'-diphosphate; 2'-Deoxy-5-hydroxymethylcytidine-5'-triphosphate; 3-Oxo-3-ureidopropanoate; (Z)-3-Ureidoacrylate peracid; (Z)-3-Peroxyaminoacrylate; Aminoacrylate; Ureidoacrylate; 3-Oxo-3-ureidoisobutyrate; (R)-5,6-Dihydrothymine; (R)-3-Ureidoisobutyrate; 3',5'-Cyclic UMP

## Modules complete in this genome
- Pyrimidine degradation, uracil => beta-alanine, thymine => 3-aminoisobutanoate (M00046)
- Pyrimidine ribonucleotide biosynthesis, UMP => UDP/UTP,CDP/CTP (M00052)
- Deoxyribonucleotide biosynthesis, ADP/GDP/CDP/UDP => dATP/dGTP/dCTP/dUTP (M00053)
- Pyrimidine deoxyribonucleotide biosynthesis, UDP => dTTP (M00938)

## Related pathways
- Pentose phosphate pathway; Arginine biosynthesis; Alanine, aspartate and glutamate metabolism; Valine, leucine and isoleucine degradation; beta-Alanine metabolism
